Organism: Manihot esculenta
Source: MapMan bin assignment (MapMan store resource 540)

Genes assigned to this bin (1):
- LOC110608694 (beta-adaptin-like protein B)

MapMan bin: Vesicle trafficking > multi-pathway trafficking regulation > clathrin coated vesicle (CCV) machinery > AP-2 cargo adaptor complex > large subunit beta (AP1/2B)
Identifier: 22.5.1.3.2
Parent bin: Vesicle trafficking > multi-pathway trafficking regulation > clathrin coated vesicle (CCV) machinery > AP-2 cargo adaptor complex
